XMP biosynthesis via salvage pathway in Tatumella ptyseos ATCC 33301

Class: Purine metabolism. Proteins placed by automatic annotation (unreviewed entries).

Sub-pathway: XMP from xanthine
Step 1 of 1: xanthine phosphoribosyltransferase (EC 2.4.2.22); hypoxanthine phosphoribosyltransferase (EC 2.4.2.8). Genes: gpt (GTPT_1311, A0A085JJ69)
  XMP + diphosphate = xanthine + 5-phospho-alpha-D-ribose 1-diphosphate [RHEA:10800]
  GMP + diphosphate = guanine + 5-phospho-alpha-D-ribose 1-diphosphate [RHEA:25424]
  IMP + diphosphate = hypoxanthine + 5-phospho-alpha-D-ribose 1-diphosphate [RHEA:17973]
